Organism: Cucumis sativus L.
Source: MapMan bin assignment (PLAZA 5.0)

Genes assigned to this bin (1):
- CsaV3_4G033730

MapMan bin: Protein biosynthesis > organelle machinery > translation initiation > initiation factor (IF-1)
Identifier: 17.7.3.2
Parent bin: Protein biosynthesis > organelle machinery > translation initiation
